Ligand: sema4ga
Organism: Danio rerio

Receptors in cell-cell communication lists:
plxnb2a: listed by CellChatDB; SEMA4 signalling; cell-cell contact; PMID 27533782
plxnb2a.1: listed by ConnectomeDB2025; inferred from the human pair; PMID 21122816
plxnb2b: listed by CellChatDB; SEMA4 signalling; cell-cell contact; PMID 27533782
si:ch211-127b11.1: listed by CellChatDB; SEMA4 signalling; cell-cell contact; PMID 27533782
si:dkey-183c2.4: listed by CellChatDB; SEMA4 signalling; cell-cell contact; PMID 27533782